Organism: Chenopodium quinoa
Source: MapMan bin assignment (MapMan store resource 546)

Genes assigned to this bin (8):
aur62000108-ra, aur62011359-ra, aur62016702-ra, aur62019285-ra, aur62024399-ra, aur62025993-ra, aur62033858-ra, aur62041667-ra

MapMan bin: Lipid metabolism > glycerolipid metabolism > phosphatidate biosynthesis > endoplasmic reticulum phosphatidate biosynthesis > lysophosphatidate acyltransferase (LPAT)
Identifier: 5.2.1.2.4
Parent bin: Lipid metabolism > glycerolipid metabolism > phosphatidate biosynthesis > endoplasmic reticulum phosphatidate biosynthesis
